A KEGG organism pathway
Organism: Australozyma saopauloensis (Eukaryotes > Fungi > Ascomycetes > Pichiomycetes)
Projected from a reference pathway through KEGG orthologs, so not all of it need apply to this organism.

[Interactions and regulation (reference wiring, genes placed by orthology)]
* PUMCH_002628 binds PAN3.
* PUMCH_003363 activates PAN3 by binding.
* PUMCH_003363 activates POP2.

[Genes]
* PFK2 (88172571): 6-phosphofructokinase 1 [K00850; EC 2.7.1.11]
* PFK1 (88172750): 6-phosphofructokinase 1 [K00850; EC 2.7.1.11]
* ENO1 (88172223): enolase 1/2/3 [K01689; EC 4.2.1.11]
* PUMCH_001714 (88172779): non-canonical poly(A) RNA polymerase PAPD5/7 [K03514; EC 2.7.7.19]
* PUMCH_000762 (88171830): exosome complex component RRP45 [K03678]
* PUMCH_002261 (88173326): exosome complex component RRP4 [K03679]
* SSC1 (88171098): molecular chaperone DnaK [K04043]
* PUMCH_001884 (88172949): molecular chaperone DnaK [K04043]
* HSP60 (88172661): chaperonin GroEL [K04077; EC 5.6.1.7]
* PUMCH_002555 (88173620): exosome complex component CSL4 [K07573]
* NOT4 (88175558): CCR4-NOT transcription complex subunit 4 [K10643; EC 2.3.2.27]
* PUMCH_001307 (88172373): exosome complex component RRP41 [K11600]
* PUMCH_002628 (88173692): PAB-dependent poly(A)-specific ribonuclease subunit 2 [K12571; EC 3.1.13.4]
* PAN3 (88175596): PAB-dependent poly(A)-specific ribonuclease subunit 3 [K12572]
* NOT5 (88172744): CCR4-NOT transcription complex subunit 3 [K12580]
* NOT3 (88173072): CCR4-NOT transcription complex subunit 3 [K12580]
* POP2 (88174525): CCR4-NOT transcription complex subunit 7/8 [K12581]
* PUMCH_002632 (88173696): m7GpppX diphosphatase [K12584; EC 3.6.1.59]
* PUMCH_004094 (88175156): exosome complex exonuclease DIS3/RRP44 [K12585; EC 3.1.13.-]
* PUMCH_002425 (88173490): exosome complex component RRP43 [K12586]
* PUMCH_005130 (88176189): exosome complex component MTR3 [K12587]
* RRP42 (88172884): exosome complex component RRP42 [K12589]
* PUMCH_000512 (88171581): exosome complex component RRP46 [K12590]
* RRP6 (88171845): exosome complex exonuclease RRP6 [K12591; EC 3.1.13.-]
* PUMCH_002157 (88173222): exosome complex protein LRP1 [K12592]
* PUMCH_000750 (88171818): protein AIR1/2 [K12597]
* PUMCH_001430 (88172495): ATP-dependent RNA helicase DOB1 [K12598; EC 5.6.2.6]
* SKI2 (88174275): antiviral helicase SKI2 [K12599; EC 5.6.2.6]
* SKI3 (88174519): superkiller protein 3 [K12600]
* SKI8 (88171142): superkiller protein 8 [K12601]
* PUMCH_003627 (88174690): CCR4-NOT transcription complex subunit 6 [K12603; EC 3.1.13.4]
* PUMCH_004904 (88175964): CCR4-NOT transcription complex subunit 6 [K12603; EC 3.1.13.4]
* CDC39 (88174096): CCR4-NOT transcription complex subunit 1 [K12604]
* PUMCH_000045 (88171114): CCR4-NOT transcription complex subunit 2 [K12605]
* PUMCH_003962 (88175025): CCR4-NOT transcription complex subunit 9 [K12606]
* CAF16 (88173375): CCR4-NOT complex subunit CAF16 [K12608]
* PUMCH_001467 (88172532): CCR4-NOT transcriptional complex subunit CAF120 [K12609]
* PUMCH_001731 (88172796): mRNA-decapping enzyme subunit 1 [K12612]
* DCP2 (88176040): mRNA-decapping enzyme subunit 2 [K12613; EC 3.6.1.62]
* DHH1 (88175258): ATP-dependent RNA helicase DDX6/DHH1 [K12614; EC 5.6.2.7]
* EDC3 (88174129): enhancer of mRNA-decapping protein 3 [K12615]
* PUMCH_002509 (88173574): DNA topoisomerase 2-associated protein PAT1 [K12617]
* KEM1 (88171231): 5'-3' exoribonuclease 1 [K12618; EC 3.1.13.-]
* RAT1 (88175570): 5'-3' exoribonuclease 2 [K12619; EC 3.1.13.-]
* PUMCH_000231 (88171300): U6 snRNA-associated Sm-like protein LSm1 [K12620]
* SNP3 (88173180): U6 snRNA-associated Sm-like protein LSm2 [K12621]
* SMX4 (88174003): U6 snRNA-associated Sm-like protein LSm3 [K12622]
* PUMCH_003858 (88174921): U6 snRNA-associated Sm-like protein LSm4 [K12623]
* PUMCH_000796 (88171864): U6 snRNA-associated Sm-like protein LSm5 [K12624]
* LSM6 (88172073): U6 snRNA-associated Sm-like protein LSm6 [K12625]
* PUMCH_002997 (88174061): U6 snRNA-associated Sm-like protein LSm7 [K12626]
* PUMCH_000367 (88171436): U6 snRNA-associated Sm-like protein LSm8 [K12627]
* PUMCH_003363 (88174427): polyadenylate-binding protein [K13126]

The pathway described above: RNA degradation - Australozyma saopauloensis
KEGG pathway asau03018
Class: Genetic Information Processing > Folding, sorting and degradation

The correct processing, quality control and turnover of cellular RNA molecules are critical to many aspects in the expression of genetic information. In eukaryotes, two major pathways of mRNA decay exist and both pathways are initiated by poly(A) shortening of the mRNA. In the 5' to 3' pathway, this is followed by decapping which then permits the 5' to 3' exonucleolytic degradation of transcripts. In the 3' to 5' pathway, the exosome, a large multisubunit complex, plays a key role. The exosome exists in archaeal cells, too. In bacteria, endoribonuclease E, a key enzyme involved in RNA decay and processing, organizes a protein complex called degradosome. RNase E or R interacts with the phosphate-dependent exoribonuclease polynucleotide phosphorylase, DEAD-box helicases, and additional factors in the RNA-degrading complex.
